UDP-alpha-D-glucuronate biosynthesis in Paracoccus liaowanqingii

Class: Nucleotide-sugar biosynthesis. Proteins placed by automatic annotation (unreviewed entries).

Sub-pathway: UDP-alpha-D-glucuronate from UDP-alpha-D-glucose
Step 1 of 1: UDP-glucose 6-dehydrogenase (EC 1.1.1.22). Genes: E4L95_16310 (A0A4Z1C0G1)
  UDP-alpha-D-glucose + 2 NAD(+) + H2O = UDP-alpha-D-glucuronate + 2 NADH + 3 H(+) [RHEA:23596]
